Spermidine biosynthesis in Thermococcus gammatolerans EJ3

Class: Amine and polyamine biosynthesis. Proteins placed by automatic annotation (unreviewed entries).

Sub-pathway: spermidine from putrescine
Step 1 of 1: spermidine synthase (EC 2.5.1.16). Genes: speE (TGAM_0583, C5A4C3)
  S-adenosyl 3-(methylsulfanyl)propylamine + putrescine = S-methyl-5'-thioadenosine + spermidine + H(+) [RHEA:12721]
